(R)-pantothenate biosynthesis in Psychrosphaera haliotis

Class: Cofactor biosynthesis. Proteins placed by automatic annotation (unreviewed entries).

Sub-pathway: (R)-pantoate from 3-methyl-2-oxobutanoate
Step 1 of 2: 3-methyl-2-oxobutanoate hydroxymethyltransferase (EC 2.1.2.11). Genes: panB (GNP35_12150, A0A6N8F993)
  (6R)-5,10-methylene-5,6,7,8-tetrahydrofolate + 3-methyl-2-oxobutanoate + H2O = 2-dehydropantoate + (6S)-5,6,7,8-tetrahydrofolate [RHEA:11824]
Step 2 of 2: 2-dehydropantoate 2-reductase (EC 1.1.1.169). Genes: GNP35_07285 (A0A6N8F6S4)
  (R)-pantoate + NADP(+) = 2-dehydropantoate + NADPH + H(+) [RHEA:16233]

Sub-pathway: (R)-pantothenate from (R)-pantoate and beta-alanine
Step 1 of 1: pantoate--beta-alanine ligase (AMP-forming) (EC 6.3.2.1). Genes: panC (GNP35_12155, A0A6N8F9H2)
  (R)-pantoate + beta-alanine + ATP = (R)-pantothenate + AMP + diphosphate + H(+) [RHEA:10912]
